Arginine biosynthesis - Phaethon lepturus (White-tailed tropicbird)
KEGG pathway plet00220
Organism: Phaethon lepturus (White-tailed tropicbird) (Eukaryotes > Animals > Birds > other Neoaves)
Derived from the reference map by orthology, which does not show that the pathway is active here.
Class: Metabolism > Amino acid metabolism

## Urea cycle (module M00029, partly present)
1. Ammonia => Carbamoyl phosphate. 2 ATP + Ammonia + CO2 + H2O <=> 2 ADP + Orthophosphate + Carbamoyl phosphate (R00149, EC 6.3.4.16). Catalysed by carbamoyl-phosphate synthase (ammonia): CPS1 (104627545).
2. Carbamoyl phosphate + L-Ornithine => L-Citrulline. Carbamoyl phosphate + L-Ornithine <=> Orthophosphate + L-Citrulline (R01398, EC 2.1.3.3). Catalysed by ornithine carbamoyltransferase: OTC (104614420).
3. L-Citrulline + L-Aspartate => N-(L-Arginino)succinate. Reaction R01954. No gene is listed for this step.
4. N-(L-Arginino)succinate => L-Arginine + Fumarate. Reaction R01086. No gene is listed for this step.
5. L-Arginine => L-Ornithine + Urea. L-Arginine + H2O <=> L-Ornithine + Urea (R00551, EC 3.5.3.1). Catalysed by arginase: 104618191.

## Further reactions
- Ammonia => L-Glutamine. ATP + L-Glutamate + Ammonia <=> ADP + Orthophosphate + L-Glutamine (R00253, EC 6.3.1.2). Catalysed by glutamine synthetase: 104614660, GLUL (104624570).
- N-Acetylornithine => L-Ornithine. N-Acetylornithine + H2O <=> Acetate + L-Ornithine (R00669, EC 3.5.1.14). Catalysed by aminoacylase: ACY1 (104622468).
- L-Glutamate <=> Ammonia. L-Glutamate + NAD+ + H2O <=> 2-Oxoglutarate + Ammonia + NADH + H+ (R00243, EC 1.4.1.3). Catalysed by glutamate dehydrogenase (NAD(P)+): 104613656, 104614901.
- L-Glutamate <=> Ammonia. L-Glutamate + NADP+ + H2O <=> 2-Oxoglutarate + Ammonia + NADPH + H+ (R00248, EC 1.4.1.3). Catalysed by glutamate dehydrogenase (NAD(P)+): 104613656, 104614901.
- L-Arginine <=> L-Citrulline. 2 L-Arginine + 4 Oxygen + 3 NADPH + 3 H+ <=> 2 Nitric oxide + 2 L-Citrulline + 3 NADP+ + 4 H2O (R00557, EC 1.14.13.39). Catalysed by nitric-oxide synthase, inducible: NOS2 (104627554).
- L-Glutamine => Ammonia. L-Glutamine + H2O <=> L-Glutamate + Ammonia (R00256, EC 3.5.1.2). Catalysed by glutaminase: 104617451.
- 2-Oxoglutarate => L-Glutamate. L-Alanine + 2-Oxoglutarate <=> Pyruvate + L-Glutamate (R00258, EC 2.6.1.2). Catalysed by alanine transaminase: GPT2 (104621149).
- 2-Oxoglutarate => L-Glutamate. L-Aspartate + 2-Oxoglutarate <=> Oxaloacetate + L-Glutamate (R00355, EC 2.6.1.1). Catalysed by aspartate aminotransferase, cytoplasmic: GOT1 (104620219); aspartate aminotransferase, mitochondrial: GOT2 (104614637).
